Base excision repair - Blautia sp. SC05B48
KEGG pathway blab03410
Organism: Blautia sp. SC05B48 (Prokaryotes > Bacteria > Clostridia > Blautia)
The steps and any description are KEGG's general ones. This genome's genes are matched to them by orthology.
Class: Genetic Information Processing > Replication and repair

Base excision repair (BER) is the predominant DNA damage repair pathway for the processing of small base lesions, derived from oxidation and alkylation damages. BER is normally defined as DNA repair initiated by lesion-specific DNA glycosylases and completed by either of the two sub-pathways: short-patch BER where only one nucleotide is replaced and long-patch BER where 2-13 nucleotides are replaced. Each sub-pathway of BER relies on the formation of protein complexes that assemble at the site of the DNA lesion and facilitate repair in a coordinated fashion. This process of complex formation appears to provide an increase in specificity and efficiency to the BER pathway, thereby facilitating the maintenance of genome integrity by preventing the accumulation of highly toxic repair intermediates.

## Genes
- EYS05_04155: 8-oxoguanine DNA glycosylase [K03660; EC 3.2.2.-, 4.2.99.18]
- EYS05_04135: endonuclease III [K10773; EC 3.2.2.-, 4.2.99.18]
- EYS05_10920: uracil-DNA glycosylase [K03648; EC 3.2.2.27]
- mutY (EYS05_11145): A/G-specific adenine glycosylase [K03575; EC 3.2.2.31]
- EYS05_12255: hypothetical protein [K21929; EC 3.2.2.27]
- xth (EYS05_00365): exodeoxyribonuclease III [K01142; EC 3.1.11.2]
- EYS05_16350: deoxyribonuclease IV [K01151; EC 3.1.21.2]
- polA (EYS05_16545): DNA polymerase I [K02335; EC 2.7.7.7]
- recJ (EYS05_13745): single-stranded-DNA-specific exonuclease RecJ [K07462; EC 3.1.-.-]
- ligA (EYS05_14245): NAD-dependent DNA ligase LigA [K01972; EC 6.5.1.2]
